# Solute transport > carrier-mediated transport > ZIP family > metal cation transporter (IAR)

Organism: Physcomitrium patens
Source: MapMan bin assignment (MapMan store resource 542)

Genes assigned to this bin (1):
- pp3c12_24640v3.1

Identifier: 24.2.11.3
Parent bin: Solute transport > carrier-mediated transport > ZIP family
